Protein homeostasis > autophagy > phagophore expansion > membrane shuttling > ATG9-2-18 membrane-recruiting complex > component ATG2
Citrus clementina, MapMan bin assignment (PLAZA 5.0)

Identifier: 19.3.3.5.1.2
Parent bin: Protein homeostasis > autophagy > phagophore expansion > membrane shuttling > ATG9-2-18 membrane-recruiting complex

Genes assigned to this bin (1):
- LOC18034131 (autophagy-related protein 2)
